PlantSEED subsystem: Beta alanine biosynthesis

Organism: Carica papaya. PlantSEED functional roles with their genes and reactions; genes were assigned by protein similarity to curated Arabidopsis enzymes.

Beta-ureidopropionase (EC 3.5.1.6)
  genes: evm.model.supercontig_20.4
  H2O + 2 H+ + 3-Ureidopropanoate => CO2 + NH3 + beta-Alanine
Dihydropyrimidine dehydrogenase (EC 1.3.1.2)
  genes: evm.model.supercontig_3.360
  NADP + Hydrouracil <=> NADPH + H+ + Uracil
Dihydropyrimidinase (EC 3.5.2.2)
  genes: evm.model.supercontig_34.179, evm.model.supercontig_34.180
  H2O + Hydrouracil <=> H+ + 3-Ureidopropanoate

Class: Amino acids

MetaCyc pathways covered: uracil degradation I (reductive)